One subsystem of 2447885.3 (emmamglass/ProbioticsAndWomensHealth), a genome-scale metabolic model of Bacteroides faecalis: 12 reactions and 17 genes.
The model file names no subsystems; reactions are grouped by the subsystem or pathway that their identifiers have in BiGG, VMH, KEGG or MetaCyc, so a group may be only a fragment of its pathway.
Gene identifiers with a prefix, such as bxy:BXY_18200, appear to be sequence matches in KEGG and can belong to other species.

1. 4,5-Dihydro-4-oxo-5-imidazolepropanoate hydro-lyase, EC 4.2.1.49
   4-Imidazolone-5-propanoate ⇌ Urocanate + H2O  (cytosol)
   Genes: bxy:BXY_18200 or bth:BT_2694

2. Phosphoribosyladenosine Triphosphate:Pyrophosphate Phosphoribosyltransferase, EC 2.4.2.17
   ATP + PRPP → Phosphoribosyl-ATP + PPi + H+  (cytosol)
   Genes: bth:BT_0200

3. Phosphoribosyl-Atp Pyrophosphatase, EC 3.6.1.31
   H2O + Phosphoribosyl-ATP → Phosphoribosyl-AMP + PPi + 2 H+  (cytosol)
   Genes: bxy:BXY_43510

4. 1-(5-phospho-D-ribosyl)-AMP 1,6-hydrolase, EC 3.5.4.19
   H2O + Phosphoribosyl-AMP ⇌ phosphoribosylformiminoaicar-phosphate  (cytosol)
   Genes: bxy:BXY_43510

5. 1-(5-Phosphoribosyl)-5-[(5-Phosphoribosylamino)Methylideneamino]Imidazole-4-Carboxamide Ketol-Isomerase, EC 5.3.1.16
   phosphoribosylformiminoaicar-phosphate ⇌ phosphoribulosylformimino-AICAR-phosphate  (cytosol)
   Genes: bth:BT_1379

6. GLUTAMIDOTRANS-RXN, EC 2.4.2.-, 4.1.3.-, 4.3.2.10
   L-Glutamine + phosphoribulosylformimino-AICAR-phosphate → D-erythro-imidazol-glycerol-phosphate + AICAR + L-Glutamate + H+  (cytosol)
   Genes: bth:BT_1378 or bxy:BXY_43540 or rsy:RSUY_05230

7. 5-Amino-2-oxopentanoate:2-oxoglutarate aminotransferase, EC 2.6.1.9
   imidazole acetol-phosphate + L-Glutamate ⇌ L-histidinol-phosphate + 2-Oxoglutarate  (cytosol)
   Genes: boa:Bovatus_03503 or bcac:CGC64_09925

8. HISTIDPHOS-RXN, EC 3.1.3.15
   H2O + L-histidinol-phosphate → Phosphate + L-Histidinol  (cytosol)
   Genes: boa:Bovatus_04524 or boa:Bovatus_00098 or bth:BT_1478 or bth:BT_4257

9. Histidinol dehydrogenase, EC 1.1.1.23
   L-Histidinol + NAD ⇌ NADH + H+ + L-Histidinal  (cytosol)
   Genes: tpi:TREPR_3204 or btho:Btheta7330_03162

10. Histidinal dehydrogenase, EC 1.1.1.23
   L-Histidinal + H2O + NAD ⇌ L-Histidine + NADH + 2 H+  (cytosol)
   Genes: tpi:TREPR_3204 or btho:Btheta7330_03162

11. D-erythro-1-(Imidazol-4-yl)glycerol 3-phosphate hydro-lyase, EC 4.2.1.19
   D-erythro-imidazol-glycerol-phosphate → H2O + imidazole acetol-phosphate  (cytosol)
   Genes: boa:Bovatus_00098

12. Imidazole acetaldehyde:NAD+ oxidoreductase, EC 1.2.1.3
   Imidazole acetaldehyde + H2O + NAD ⇌ 4-Imidazoleacetate + NADH + 2 H+  (cytosol)
   Genes: sld:T261_0279

Genes: bth:BT_1379, tpi:TREPR_3204, btho:Btheta7330_03162, bxy:BXY_18200, bth:BT_2694, bth:BT_1378, bxy:BXY_43540, rsy:RSUY_05230, boa:Bovatus_03503, bcac:CGC64_09925, boa:Bovatus_04524, boa:Bovatus_00098, bth:BT_1478, bth:BT_4257, bth:BT_0200, sld:T261_0279, bxy:BXY_43510

Subsystem: Histidine metabolism